Organism: Mucilaginibacter oryzae. Proteins placed by automatic annotation (unreviewed entries).

Other members. Genes: LX99_04285 (A0A316H453)

Pathway: trehalose biosynthesis (glycan biosynthesis) in Mucilaginibacter oryzae.
